Glycosphingolipid biosynthesis - lacto and neolacto series - Pseudochaenichthys georgianus (South Georgia icefish)
KEGG pathway pgeo00601
Organism: Pseudochaenichthys georgianus (South Georgia icefish) (Eukaryotes > Animals > Fishes > other Teleostei)
Projected from a reference pathway through KEGG orthologs, so not all of it need apply to this organism.
Class: Metabolism > Glycan biosynthesis and metabolism

Glycosphingolipid biosynthesis, lacto-series, LacCer => Lc4Cer (module M00070, complete in this genome)
1. Lactosylceramide => Lc3Cer. UDP-N-acetyl-D-glucosamine + Lactosylceramide <=> UDP + Lc3Cer (R05971, EC 2.4.1.206). Catalysed by beta-1,3-N-acetylglucosaminyltransferase 5: b3gnt5a (117445166), 117448371.
2. Lc3Cer => Lc4Cer. UDP-D-galactose + Lc3Cer <=> UDP + Lc4Cer (R06006, EC 2.4.1.86). Catalysed by beta-1,3-galactosyltransferase 1: 117460568, b3galt1b (117466914).

Further reactions
- Lc3Cer => Paragloboside. UDP-D-galactose + Lc3Cer <=> UDP + Paragloboside (R05977, EC 2.4.1.275, 2.4.1.-). Catalysed by beta-1,4-galactosyltransferase 1: 117462626, 117465464; beta-1,4-galactosyltransferase 2: b4galt2 (117462985); beta-1,4-galactosyltransferase 3: b4galt3 (117449793), 117460510; beta-1,4-galactosyltransferase 4: b4galt4 (117458582).
- Lc4Cer => 3'-isoLM1. CMP-N-acetylneuraminate + Lc4Cer <=> CMP + 3'-isoLM1 (R06153, EC 2.4.3.6). Catalysed by N-acetyllactosaminide alpha-2,3-sialyltransferase (sialyltransferase 6): st3gal3a (117445534), st3gal3b (117462087); beta-galactoside alpha-2,3-sialyltransferase (sialyltransferase 4C): st3gal4 (117456887).
- Paragloboside => nLc5Cer. UDP-N-acetyl-D-glucosamine + Paragloboside <=> UDP + nLc5Cer (R05975, EC 2.4.1.149). Catalysed by N-acetyllactosaminide beta-1,3-N-acetylglucosaminyltransferase: 117442337, 117456397, b3gnt2b (117459657).
- nLc5Cer => nLc6Cer. UDP-D-galactose + nLc5Cer <=> UDP + nLc6Cer (R06033, EC 2.4.1.-). Catalysed by beta-1,4-galactosyltransferase 1: 117462626, 117465464; beta-1,4-galactosyltransferase 3: b4galt3, 117460510; beta-1,4-galactosyltransferase 4: b4galt4.
- nLc6Cer => nLc7Cer. UDP-N-acetyl-D-glucosamine + nLc6Cer <=> UDP + nLc7Cer (R05974, EC 2.4.1.149). Catalysed by N-acetyllactosaminide beta-1,3-N-acetylglucosaminyltransferase: 117442337, 117456397, b3gnt2b.
- VI2Fuc-nLc6 => (Gal)3 (Glc)1 (GlcNAc)2 (LFuc)2 (Cer)1. GDP-L-fucose + VI2Fuc-nLc6 <=> GDP + G00081 (R06076, EC 2.4.1.152). Catalysed by 4-galactosyl-N-acetylglucosaminide 3-alpha-L-fucosyltransferase: 117467509, 117468125; galactoside alpha-1,3-fucosyltransferase 4: 117457660.
- (Gal)3 (Glc)1 (GlcNAc)2 (LFuc)2 (Cer)1 => Trifucosyl Lewis y. GDP-L-fucose + G00081 <=> GDP + Trifucosyl Lewis y (R06227, EC 2.4.1.152, 2.4.1.-). Catalysed by 4-galactosyl-N-acetylglucosaminide 3-alpha-L-fucosyltransferase: 117467509, 117468125; galactoside alpha-1,3-fucosyltransferase 4: 117457660.
- nLc6Cer => V3Fuc-nLc6Cer. GDP-L-fucose + nLc6Cer <=> GDP + V3Fuc-nLc6Cer (R06038, EC 2.4.1.152, 2.4.1.-). Catalysed by 4-galactosyl-N-acetylglucosaminide 3-alpha-L-fucosyltransferase: 117467509, 117468125; galactoside alpha-1,3-fucosyltransferase 4: 117457660.
- V3Fuc-nLc6Cer => V3Fuc,III3Fuc-nLc6Cer. GDP-L-fucose + V3Fuc-nLc6Cer <=> GDP + V3Fuc,III3Fuc-nLc6Cer (R06221, EC 2.4.1.152, 2.4.1.-). Catalysed by 4-galactosyl-N-acetylglucosaminide 3-alpha-L-fucosyltransferase: 117467509, 117468125; galactoside alpha-1,3-fucosyltransferase 4: 117457660.
- nLc6Cer => III3Fuc-nLc6Cer. GDP-L-fucose + nLc6Cer <=> GDP + III3Fuc-nLc6Cer (R06230, EC 2.4.1.152, 2.4.1.-). Catalysed by 4-galactosyl-N-acetylglucosaminide 3-alpha-L-fucosyltransferase: 117467509, 117468125; galactoside alpha-1,3-fucosyltransferase 4: 117457660.
- IV2Fuc-nLc4Cer => III3,IV2Fuc-nLc4Cer. GDP-L-fucose + IV2Fuc-nLc4Cer <=> GDP + III3,IV2Fuc-nLc4Cer (R06095, EC 2.4.1.152, 2.4.1.-). Catalysed by 4-galactosyl-N-acetylglucosaminide 3-alpha-L-fucosyltransferase: 117467509, 117468125; galactoside alpha-1,3-fucosyltransferase 4: 117457660.
- Paragloboside => III3Fuc-nLc4Cer. GDP-L-fucose + Paragloboside <=> GDP + III3Fuc-nLc4Cer (R06025, EC 2.4.1.152, 2.4.1.-). Catalysed by 4-galactosyl-N-acetylglucosaminide 3-alpha-L-fucosyltransferase: 117467509, 117468125; galactoside alpha-1,3-fucosyltransferase 4: 117457660.
- Sialyl-3-paragloboside => 3',8'-LD1. CMP-N-acetylneuraminate + Sialyl-3-paragloboside <=> CMP + 3',8'-LD1 (R06032, EC 2.4.3.8). Catalysed by alpha-N-acetylneuraminate alpha-2,8-sialyltransferase (sialyltransferase 8A): st8sia1 (117439298).
- Sialyl-3-paragloboside => IV3NeuAc,III3Fuc-nLc4Cer. GDP-L-fucose + Sialyl-3-paragloboside <=> GDP + IV3NeuAc,III3Fuc-nLc4Cer (R06075, EC 2.4.1.-). Catalysed by galactoside alpha-1,3-fucosyltransferase 4: 117457660; galactoside alpha-1,3-fucosyltransferase 7: 117452416, fut7 (117456300).
- nLc8Cer => (Gal)4 (Glc)1 (GlcNAc)3 (LFuc)1 (Cer)1. GDP-L-fucose + nLc8Cer <=> GDP + G00084 (R06039, EC 2.4.1.152, 2.4.1.-). Catalysed by 4-galactosyl-N-acetylglucosaminide 3-alpha-L-fucosyltransferase: 117467509, 117468125; galactoside alpha-1,3-fucosyltransferase 4: 117457660.
- (Gal)4 (Glc)1 (GlcNAc)3 (LFuc)1 (Cer)1 => (Gal)4 (Glc)1 (GlcNAc)3 (LFuc)2 (Cer)1. GDP-L-fucose + G00084 <=> GDP + G00085 (R06222, EC 2.4.1.152, 2.4.1.-). Catalysed by 4-galactosyl-N-acetylglucosaminide 3-alpha-L-fucosyltransferase: 117467509, 117468125; galactoside alpha-1,3-fucosyltransferase 4: 117457660.
- (Gal)4 (Glc)1 (GlcNAc)3 (LFuc)2 (Cer)1 => (Gal)4 (Glc)1 (GlcNAc)3 (LFuc)3 (Cer)1. GDP-L-fucose + G00085 <=> GDP + G00086 (R06224, EC 2.4.1.152, 2.4.1.-). Catalysed by 4-galactosyl-N-acetylglucosaminide 3-alpha-L-fucosyltransferase: 117467509, 117468125; galactoside alpha-1,3-fucosyltransferase 4: 117457660.

Modules complete in this genome
- Glycosphingolipid biosynthesis, lacto-series, LacCer => Lc4Cer (M00070)
- Glycosphingolipid biosynthesis, neolacto-series, LacCer => nLc4Cer (M00071)
